Chromatin organisation > DNA methylation > ROS1-mediated DNA demethylation > regulatory factor (MEM1)
Amborella trichopoda, MapMan bin assignment (PLAZA 5.0)

Identifier: 12.5.3.3
Parent bin: Chromatin organisation > DNA methylation > ROS1-mediated DNA demethylation

Genes assigned to this bin (1):
- ATR0559G005
